Organism: Roseinatronobacter monicus. Proteins placed by automatic annotation (unreviewed entries).

Sub-pathway: L-ornithine and urea from L-arginine
Step 1 of 1: arginase (EC 3.5.3.1). Genes: BD293_0204 (A0A543K960)
  L-arginine + H2O = urea + L-ornithine [RHEA:20569]

Pathway: urea cycle (nitrogen metabolism) in Roseinatronobacter monicus.
